EMBL GEMs Thalassospira mesophila JCM 18969: 4 hydroxyphenylacetate catabolism
Organism: Thalassospira mesophila JCM 18969
7 reactions and 3 genes.
The model file names no subsystems; reactions are grouped by the subsystem or pathway that their identifiers have in BiGG, VMH, KEGG or MetaCyc, so a group may be only a fragment of its pathway.

reaction | equation | compartment | EC | gene rule | PMID
HPA3MO: 4 hydroxyphenylacetate 3 monooxygenase nadh | H+ + NADH + O2 + 4-Hydroxyphenylacetate => H2O + NAD+ + 3-4-Dihydroxyphenylacetate | cytosol | 1.14.14.9 | WP_085578908.1 | -
DHPDO: 3 4 dihydroxyphenylacetate 2 3 dioxygenase | O2 + 3-4-Dihydroxyphenylacetate => H+ + 2-Hydroxy-5-carboxymethylmuconate-Semialdehyde | cytosol | 1.13.11.15 | - | -
CMCMSAD: 4 carboxy 2 hydroxymuconate 6 semialdehyde dehydrogenase | H2O + NAD+ + 2-Hydroxy-5-carboxymethylmuconate-Semialdehyde => 2 H+ + NADH + 5-Carboxymethyl-2-hydroxymuconate | cytosol | 1.2.1.60 | WP_085583172.1 | -
CMHMI: 5 carboxymethyl 2 hydroxymuconate delta isomerase | 5-Carboxymethyl-2-hydroxymuconate => 5-Carboxy-2-oxohept-3-enedioate | cytosol | 5.3.3.10 | - | -
OPTCCL: 5 carboxy 2 oxohept 3 enedioate decarboxylation | H+ + 5-Carboxy-2-oxohept-3-enedioate => CO2 + 2-Hydroxyhepta-2-4-dienedioate | cytosol | - | WP_085583804.1 | -
2HH24DDH: 2hh24dd hydratase | H2O + 2-Hydroxyhepta-2-4-dienedioate => 4-Hydroxy-2-ketopimelate | cytosol | - | - | -
4H2KPILY: 4h2kpi Lyase | 4-Hydroxy-2-ketopimelate => Pyruvate + Succinic semialdehyde | cytosol | 4.1.2.52 | - | -